Malonyl-CoA biosynthesis in Pachysolen tannophilus NRRL Y-2460

Class: Lipid metabolism. Proteins placed by automatic annotation (unreviewed entries).

Sub-pathway: malonyl-CoA from acetyl-CoA
Step 1 of 1: biotin carboxylase (EC 6.3.4.14); acetyl-CoA carboxylase (EC 6.4.1.2). Genes: PACTADRAFT_51402 (A0A1E4TPD5)
  N(6)-biotinyl-L-lysyl-[protein] + hydrogencarbonate + ATP = N(6)-carboxybiotinyl-L-lysyl-[protein] + ADP + phosphate + H(+) [RHEA:13501]
  hydrogencarbonate + acetyl-CoA + ATP = malonyl-CoA + ADP + phosphate + H(+) [RHEA:11308]
